A KEGG organism pathway
Organism: Fulvivirga ligni (Prokaryotes > Bacteria > Bacteroidota > Fulvivirga)
Projected from a reference pathway through KEGG orthologs, so not all of it need apply to this organism.

Reaction sequence 1
1) L-Ornithine <=> L-Glutamate 5-semialdehyde. L-Ornithine + 2-Oxoglutarate <=> L-Glutamate 5-semialdehyde + L-Glutamate (R00667, EC 2.6.1.13). Catalysed by ornithine--oxo-acid transaminase: rocD (LVD16_01695).
2) L-Glutamate 5-semialdehyde <=> (S)-1-Pyrroline-5-carboxylate. L-Glutamate 5-semialdehyde <=> (S)-1-Pyrroline-5-carboxylate + H2O (R03314). Non-enzymatic.
3) (S)-1-Pyrroline-5-carboxylate <=> L-Proline. L-Proline + NAD+ <=> (S)-1-Pyrroline-5-carboxylate + NADH + H+ (R01248, EC 1.5.1.2). Catalysed by pyrroline-5-carboxylate reductase: proC (LVD16_10505). Alternatively: L-Proline + NADP+ <=> (S)-1-Pyrroline-5-carboxylate + NADPH + H+ (R01251, EC 1.5.1.2). Catalysed by pyrroline-5-carboxylate reductase: proC.
4) L-Proline => (S)-1-Pyrroline-5-carboxylate. L-Proline + Quinone <=> (S)-1-Pyrroline-5-carboxylate + Hydroquinone (R01253, EC 1.5.5.2). Catalysed by proline dehydrogenase: LVD16_07200, LVD16_13765.

Reaction sequence 2 (genes listed for only part of it)
1) L-Arginine => Agmatine. L-Arginine <=> Agmatine + CO2 (R00566, EC 4.1.1.19). Catalysed by arginine decarboxylase: LVD16_10410.
2) Agmatine => Putrescine. Agmatine + H2O <=> Putrescine + Urea (R01157, EC 3.5.3.11). Catalysed by agmatinase: LVD16_12035.
3) New starting compound: S-Adenosyl-L-methionine => S-Adenosylmethioninamine. Reaction R00178. No gene is listed for this step.
4) S-Adenosylmethioninamine + Putrescine => Spermidine. S-Adenosylmethioninamine + Putrescine <=> 5'-Methylthioadenosine + Spermidine (R01920, EC 2.5.1.16). Catalysed by spermidine synthase: LVD16_24170.

Further reactions
L-Glutamate 5-semialdehyde => L-Glutamate. L-Glutamate 5-semialdehyde + NADP+ + H2O <=> L-Glutamate + NADPH + H+ (R13148, EC 1.2.1.88). Catalysed by 1-pyrroline-5-carboxylate dehydrogenase: pruA (LVD16_00280).
Agmatine => N-Carbamoylputrescine. Agmatine + H2O <=> N-Carbamoylputrescine + Ammonia (R01416, EC 3.5.3.12). Catalysed by agmatine deiminase: LVD16_11490.
N-Carbamoylputrescine => Putrescine. N-Carbamoylputrescine + H2O <=> Putrescine + CO2 + Ammonia (R01152, EC 3.5.1.53). Catalysed by N-carbamoylputrescine amidase: LVD16_11495.
Creatinine => N-Methylhydantoin. Creatinine + H2O <=> N-Methylhydantoin + Ammonia (R02922, EC 3.5.4.21). Catalysed by cytosine/creatinine deaminase: LVD16_09340.
L-Glutamate 5-semialdehyde => L-Glutamate. L-Glutamate 5-semialdehyde + NAD+ + H2O <=> L-Glutamate + NADH + H+ (R00245, EC 1.2.1.88). Catalysed by 1-pyrroline-5-carboxylate dehydrogenase: pruA.
(S)-1-Pyrroline-5-carboxylate => L-Glutamate. (S)-1-Pyrroline-5-carboxylate + NAD+ + 2 H2O <=> L-Glutamate + NADH + H+ (R00707, EC 1.2.1.88). Catalysed by 1-pyrroline-5-carboxylate dehydrogenase: pruA.
L-1-Pyrroline-3-hydroxy-5-carboxylate => Hydroxyproline. Hydroxyproline + NAD+ <=> L-1-Pyrroline-3-hydroxy-5-carboxylate + NADH + H+ (R03291, EC 1.5.1.2). Catalysed by pyrroline-5-carboxylate reductase: proC.
L-1-Pyrroline-3-hydroxy-5-carboxylate => Hydroxyproline. Hydroxyproline + NADP+ <=> L-1-Pyrroline-3-hydroxy-5-carboxylate + NADPH + H+ (R03293, EC 1.5.1.2). Catalysed by pyrroline-5-carboxylate reductase: proC.
L-4-Hydroxyglutamate semialdehyde => L-erythro-4-Hydroxyglutamate. L-erythro-4-Hydroxyglutamate + NADH + H+ <=> L-4-Hydroxyglutamate semialdehyde + NAD+ + H2O (R05051, EC 1.2.1.88). Catalysed by 1-pyrroline-5-carboxylate dehydrogenase: pruA.
L-erythro-4-Hydroxyglutamate => (4R)-4-Hydroxy-2-oxoglutarate. L-erythro-4-Hydroxyglutamate + 2-Oxoglutarate <=> (4R)-4-Hydroxy-2-oxoglutarate + L-Glutamate (R05052, EC 2.6.1.1). Catalysed by aspartate aminotransferase: LVD16_06685.
L-1-Pyrroline-3-hydroxy-5-carboxylate => L-erythro-4-Hydroxyglutamate. L-1-Pyrroline-3-hydroxy-5-carboxylate + NAD+ + 2 H2O <=> L-erythro-4-Hydroxyglutamate + NADH + H+ (R04444, EC 1.2.1.88). Catalysed by 1-pyrroline-5-carboxylate dehydrogenase: pruA.
L-1-Pyrroline-3-hydroxy-5-carboxylate => L-erythro-4-Hydroxyglutamate. L-1-Pyrroline-3-hydroxy-5-carboxylate + NADP+ + 2 H2O <=> L-erythro-4-Hydroxyglutamate + NADPH + H+ (R04445, EC 1.2.1.88). Catalysed by 1-pyrroline-5-carboxylate dehydrogenase: pruA.
Peptide => L-Proline. Peptide + H2O <=> L-Proline + Peptide (R00135, EC 3.4.11.5). Catalysed by proline iminopeptidase: LVD16_09155.

This pathway is Arginine and proline metabolism - Fulvivirga ligni.
KEGG pathway flw00330
Class: Metabolism > Amino acid metabolism

Modules complete in this genome
Proline degradation, proline => glutamate (M00970)
Proline metabolism (M00972)
